Organism: Shewanella baltica OS155. Proteins placed by automatic annotation (unreviewed entries).

Sub-pathway: glycolate from 2-phosphoglycolate
Step 1 of 1: phosphoglycolate phosphatase (EC 3.1.3.18). Genes: gph (Sbal_4106, A3DA08)
  2-phosphoglycolate + H2O = glycolate + phosphate [RHEA:14369]

Pathway: glycolate biosynthesis (organic acid metabolism) in Shewanella baltica OS155.
